One subsystem of Gut microbiome atlas model msp_0764, a genome-scale metabolic model of unclassified Alistipes (metagenomic species pangenome msp_0764): 4 reactions.
The model file names no subsystems; reactions are grouped by the subsystem or pathway that their identifiers have in BiGG, VMH, KEGG or MetaCyc, so a group may be only a fragment of its pathway.

- H2O + 3-Fumarylpyruvate → Pyruvate + H+ + Fumarate in the cytosol. 3-Fumarylpyruvate acylhydrolase (EC 3.7.1.5), no gene assigned.
- ATP + CoA + H+ + 4-Hydroxyphenylacetate → PPi + AMP + 4-Hydroxyphenylacetyl-CoA in the cytosol. 4-Hydroxyphenylacetate:CoA ligase (AMP-forming) (EC 6.2.1.30, 6.2.1.-), no gene assigned.
- H2O + NAD + 5-Carboxymethyl-2-hydroxymuconic semialdehyde → NADH + 2 H+ + 5-Carboxymethyl-2-hydroxymuconate in the cytosol. 5-carboxymethyl-2-hydroxymuconic-semialdehyde:NAD+ oxidoreductase (EC 1.2.1.45, 1.2.1.60), no gene assigned.
- H2O + NADP + 5-Carboxymethyl-2-hydroxymuconic semialdehyde → NADPH + 2 H+ + 5-Carboxymethyl-2-hydroxymuconate in the cytosol. 5-Carboxymethyl-2-hydroxymuconic-semialdehyde:NADP+ oxidoreductase (EC 1.2.1.45), no gene assigned.

Subsystem: Tyrosine metabolism